Butanoate metabolism in Paenibacillus silvestris

Class: Lipid metabolism. Proteins placed by automatic annotation (unreviewed entries).

Other members. Genes: GQF01_32315 (A0A6L8V913)
